Heme A biosynthesis in Parasphingorhabdus halotolerans

Class: Porphyrin-containing compound metabolism. Proteins placed by automatic annotation (unreviewed entries).

Sub-pathway: heme A from heme O
Step 1 of 1: heme a synthase (EC 1.17.99.9). Genes: ctaA (HF685_10075, A0A6H2DLM9)
  Fe(II)-heme o + 2 A + H2O = Fe(II)-heme a + 2 AH2 [RHEA:63388]
